MapMan bin: Enzyme classification > EC_2 transferases > EC_2.4 glycosyltransferase
Species: Triticum aestivum
Database: MapMan bin assignment (PLAZA 5.0)
Identifier: 50.2.4
Parent bin: Enzyme classification > EC_2 transferases

Genes assigned to this bin (937):
LOC123040508, LOC123157706, LOC123145958, LOC123166718, LOC123077581, LOC123053467, LOC123149340, LOC123185125, TraesCS5B03G0990200, LOC123105578, TraesCS7D03G1276700, LOC123039291, LOC123115691, TraesCS3A03G1192600, LOC123079093, LOC123149611, LOC123182712, LOC123090926, LOC123060507, LOC123074664, LOC123052026, LOC123184873, LOC123162613, TraesCS5B03G1275900, LOC123108160,
LOC123051165, LOC123166075, LOC123057855, LOC123108018, LOC123160168, LOC123140640, LOC123170426, LOC123167683, LOC123156434, LOC123115864, LOC123043132, TraesCS2A03G0879000, LOC123169932, TraesCS5D03G0899300, TraesCS3B03G0343000, LOC123143010, TraesCS7A03G0338400, LOC123166728, LOC123184632, LOC123112300, LOC123113370, LOC123152096, LOC123166259, LOC123116995, LOC123105443,
LOC123186766, LOC123134261, LOC123112806, LOC123125841, LOC123117188, TraesCS5A03G0630900, TaGTd, LOC123079715, LOC123154276, LOC101290607, LOC123056777, LOC123144300, LOC123182511, TraesCS6A03G0038900, LOC123040676, TraesCS5D03G1052500, LOC123123166, LOC123082516, LOC123145852, LOC123154708, LOC101290608, TraesCS4D03G0838200, LOC123134576, LOC123121462, LOC123184767,
LOC123185960, LOC123064860, LOC123040850, LOC123040677, LOC123169236, LOC123122883, LOC123134089, LOC123167144, LOC123074236, LOC123063795, LOC123057692, TraesCS5A03G0941900, TraesCS1D03G0802500, LOC123089775, LOC123089854, LOC123071523, LOC123046926, TraesCS6D03G0756300, LOC123096818, LOC123069832, LOC123083394, LOC123076755, LOC123094694, LOC123162724, LOC123106734,
LOC123069068, LOC123160031, LOC123160005, LOC123160111, LOC123096571, LOC123062703, LOC123108111, LOC123131950, LOC123069058, LOC123116363, LOC123190265, LOC123128067, TraesCS6A03G0930600, TraesCS4A03G1182200, LOC123161927, LOC123141315, LOC123113645, LOC123119552, LOC123068321, LOC123152449, TraesCS5B03G0365300, LOC123141395, LOC123110543, LOC123124487, LOC123071111,
TraesCS7D03G0735300, LOC123050305, LOC123185722, TraesCS6A03G0435400, LOC123125568, LOC123040419, TraesCS7D03G1194600, LOC123133929, LOC123182706, LOC123120283, TraesCS3A03G1251600, LOC123112302, TraesCS3B03G0343400, LOC123115984, LOC123094322, LOC123138568, LOC123115052, TraesCS3D03G0208300, LOC123166344, TraesCS3A03G0704900, LOC123145161, LOC123163146, LOC123077582, TraesCS2B03G0428700, LOC123169979,
LOC123062340, TraesCS5B03G1160800, LOC123101601, LOC123042100, LOC123184957, LOC123054854, LOC123093923, LOC123137857, TraesCS5B03G1274600, LOC123040674, LOC123154551, LOC123117354, LOC123052519, TraesCS3B03G0804900, TraesCS1D03G0147100, LOC123117004, TraesCS4A03G1077200, LOC123061421, LOC123063286, TraesCS5B03G0990000, LOC123148727, LOC123126118, LOC123040506, TraesCS6B03G0159900, LOC123164298,
LOC123184303, LOC123053053, LOC123140018, LOC123141871, LOC123068319, TraesCS4A03G1021800, TraesCS2B03G0201200, LOC123094725, LOC123066864, LOC123113883, LOC123188810, LOC123065095, LOC123075031, LOC123186106, LOC123088396, LOC123107987, LOC123161179, LOC123066865, LOC123104576, LOC123098285, LOC123161205, TraesCS7A03G1249700, TraesCS6B03G0257400, LOC123184979, TraesCS7B03G1286800,
LOC123149996, LOC123181492, TraesCS3B03G1495800, TraesCS3A03G0114000, LOC123141207, LOC123122886, LOC123083984, TraesCS3A03G0703200, LOC123189858, LOC123138642, LOC123083588, LOC123040063, LOC123094009, LOC123088077, LOC123049647, LOC123058009, LOC123154433, LOC123167185, LOC123124983, LOC123158765, TraesCS2D03G0346000, LOC123181819, LOC123063811, LOC123047039, LOC123141496,
LOC123162323, XTH, TraesCS3B03G1435400, TraesCS2B03G1088400, LOC123123741, TraesCS7D03G0955700, TraesCS2A03G1301300, LOC123134841, LOC123042241, LOC123128539, LOC123159226, LOC123106616, LOC123114056, LOC123111038, TraesCS5A03G0939600, LOC123184867, LOC123050607, LOC123077574, LOC123159807, LOC123066866, LOC123164200, LOC123169849, LOC123154041, LOC123124190, LOC123157840,
LOC100415862, LOC123092785, LOC123053950, LOC123141142, LOC123162390, TraesCS3A03G1198200, LOC123049902, LOC123145689, LOC123172831, LOC123082333, LOC123120313, LOC123164022, LOC123154302, LOC123048156, LOC123188221, LOC123176386, LOC123052418, LOC123057892, LOC123080856, LOC123114256, LOC123099449, LOC123157866, LOC123184559, LOC123141194, LOC123042976,
LOC123064905, LOC123123396, LOC123186725, LOC123117657, LOC123167634, LOC123124960, LOC123121822, LOC123070682, LOC123116485, LOC123058031, LOC123184446, LOC123064435, LOC123087159, LOC123108397, LOC123164296, LOC123126270, LOC123057729, LOC123112733, LOC123070779, LOC123130157, LOC123166118, LOC123167129, LOC123082400, TraesCS3D03G0265200, LOC123145789,
LOC123105566, LOC123038850, LOC123130554, TraesCS1D03G0137300, TraesCS2A03G0372000, LOC123044517, LOC123165767, LOC123133415, LOC123134067, LOC123057688, LOC123094436, LOC123077290, LOC123117001, LOC123048733, LOC123138338, LOC123070679, LOC123087694, TraesCS2B03G0444800, LOC123172812, LOC123079097, LOC123043080, LOC123122882, TraesCS3A03G0069700, LOC123133647, LOC123077365,
LOC123120350, LOC123074019, LOC123154665, LOC123085053, LOC123043346, LOC123075946, LOC123075814, LOC123107439, LOC123147269, LOC123186204, LOC123041122, TraesCS3B03G0149900, LOC123162751, LOC123141943, LOC123092913, LOC123104542, LOC123076864, LOC123051195, LOC123104434, LOC123185961, LOC123162866, LOC123089356, LOC123069073, LOC123057894, LOC123088306,
LOC123148576, LOC123128724, LOC123108159, TraesCS1A03G0852300, LOC123043428, LOC123162241, LOC123038810, LOC123088309, LOC123154179, LOC123156749, LOC123160878, LOC123190267, LOC123148851, TraesCS7B03G0789000, LOC123040244, LOC123111906, LOC123113647, LOC123050273, LOC123094388, LOC123048409, LOC123095947, TraesCS7B03G0712200, LOC123108547, LOC123164569, LOC123176171,
LOC123048865, LOC123164647, LOC123189371, LOC123098192, LOC123041676, LOC123148101, LOC123069064, LOC123154601, LOC123143693, TraesCS1B03G0909000, LOC123166675, LOC123107437, LOC123038781, TraesCS5B03G0050100, LOC123186939, LOC123133414, LOC123187008, LOC123101397, LOC123073858, LOC123048537, LOC123116714, LOC123145787, LOC123148741, LOC123161619, LOC123040849,
LOC123147745, LOC123044644, LOC123094323, LOC123050271, LOC123113646, LOC123152608, TraesCS1A03G0293500, LOC123083277, LOC123126190, TraesCS6A03G0885400, LOC123180700, LOC123078950, LOC123048734, LOC123104003, LOC123062338, TraesCS6D03G0150900, LOC123099298, LOC123061983, LOC123171514, LOC123064653, LOC123061982, LOC123060505, LOC123140728, LOC123065271, LOC123040420,
LOC123186202, LOC123125918, LOC123184875, TraesCS5D03G1027400, LOC101290609, LOC123151732, LOC123079475, LOC123163053, LOC123187239, LOC123065818, LOC123130678, TraesCS7B03G0837600, LOC123053927, LOC123131012, LOC123041936, LOC123190600, LOC123162299, LOC123131090, LOC123040672, LOC123103676, LOC123134733, LOC123128464, LOC123098116, LOC123186286, LOC123094154,
LOC123184445, LOC123190673, LOC123119280, LOC123083350, LOC123141230, LOC123116077, LOC123150145, LOC123131900, TraesCS1B03G0908500, LOC123099299, TraesCS2B03G1265200, LOC123056642, LOC123187005, LOC123050211, LOC123048589, LOC123080545, LOC123077947, LOC123161903, LOC123094153, LOC123187132, LOC123168669, LOC123079094, LOC123068997, LOC123116996, LOC123110228,
LOC123107013, LOC123051036, LOC123108109, LOC123123384, LOC123102876, LOC123187250, TraesCS7B03G1113500, LOC123071525, LOC123100745, LOC123115649, TraesCS4D03G0053100, TraesCS6D03G0150700, LOC123133618, LOC123075817, TraesCS7A03G0490200, LOC123154635, TraesCS1A03G0800900, LOC123184462, TraesCS3B03G1495600, LOC123172977, LOC123106130, LOC123106400, LOC123128108, LOC123117315, LOC123161955,
LOC123111908, TraesCS3A03G0276200, LOC123184551, TraesCS7D03G0344300, LOC123125089, LOC123050062, LOC123074715, LOC123122209, LOC123049304, LOC123051299, LOC123138946, LOC123180194, LOC123124915, LOC123077588, LOC123074018, LOC123088076, TraesCS7A03G0006500, TraesCS4A03G0959800, LOC123041950, LOC123170024, LOC606356, TraesCS5D03G1027700, LOC123108574, LOC123041651, LOC123148892,
LOC123051830, LOC123050272, LOC123131011, LOC123124281, LOC100682432, LOC123125569, LOC123057854, LOC123129951, LOC123085122, LOC123145584, LOC123125298, LOC123065626, LOC123170897, LOC606354, LOC123040064, LOC123046531, LOC123051194, LOC123065093, LOC123092998, LOC123164646, LOC123179832, LOC123049896, LOC123106764, LOC123094207, LOC123098084,
LOC123138339, LOC123116577, LOC123154212, TraesCS7A03G0206600, LOC123123546, TraesCS7A03G0945100, LOC123182708, LOC123047044, LOC123151495, LOC123060454, TraesCS3B03G0081000, LOC123131637, LOC123099339, LOC123160674, LOC123172969, LOC123065032, TraesCS2B03G1224300, LOC123099549, LOC100682422, LOC123190586, LOC123141553, LOC123086262, LOC123054205, LOC123061987, LOC123147783,
LOC123054388, LOC123186308, TraesCS7A03G1360600, LOC123162416, LOC123152153, LOC123077527, LOC123040346, LOC123079861, TraesCS2B03G0059500, LOC123043188, LOC123189841, LOC123040456, LOC123141840, LOC123121457, TraesCS5A03G1094100, LOC123130156, LOC123184766, LOC123182704, LOC123063326, LOC123097870, LOC123107577, TraesCS2B03G0184300, LOC123167809, TraesCS3A03G0658200, LOC123105577,
TraesCS1A03G0148700, LOC123113369, LOC123134736, LOC123152714, LOC123043438, TraesCSU03G0102900, LOC123116958, LOC123188966, LOC123160816, LOC123067017, LOC123138440, LOC123131046, LOC123147273, LOC123040352, LOC123169331, LOC123051080, LOC123051083, LOC123071109, LOC123133619, LOC123185400, TraesCS7D03G0833700, TraesCS5B03G1160200, LOC123114907, LOC123168533, TraesCS7D03G1138200,
LOC123162722, LOC123133480, LOC123133527, LOC123189636, LOC123104112, LOC123130123, LOC123183290, TraesCS3D03G0186100, LOC123107845, LOC123122885, LOC123148737, LOC123141218, TraesCS2D03G0105900, LOC123076937, LOC123099759, LOC123099448, LOC123105077, LOC123152119, LOC123117355, LOC123057925, LOC123049120, LOC123055694, TraesCS5D03G1053100, LOC123168679, LOC123153468,
LOC123187305, LOC123159936, TraesCS7A03G0766600, LOC123094327, LOC123190450, LOC123059787, LOC123167230, TraesCS2D03G0823000, LOC123068197, LOC123108112, LOC123116578, TraesCS5A03G0939300, LOC123074062, LOC123116993, LOC123113887, LOC123125183, LOC123062055, LOC123113888, LOC123077573, TraesCS5D03G0879700, LOC123159287, LOC123103190, LOC123041308, LOC123042105, LOC123170073,
LOC123141916, LOC123156150, LOC123048397, LOC123126338, LOC123103683, TraesCS2B03G0058800, LOC123044148, LOC123046850, TraesCS3A03G0855100, LOC123172968, TraesCS7A03G1194800, LOC123161482, LOC123054693, LOC123046905, LOC123122290, LOC123166714, LOC123128571, LOC123051298, LOC123165989, LOC123148113, LOC123064906, LOC123151402, LOC123083384, LOC123057895, TraesCS7D03G0437000,
LOC123148743, LOC123089635, LOC123066457, LOC123088307, LOC123137896, TraesCS3B03G0345100, LOC123040678, LOC123168053, LOC123135775, LOC123040675, LOC123125567, LOC123050268, LOC123154304, LOC123168995, LOC123148738, LOC123048971, LOC123039135, LOC123087038, LOC123151289, LOC123165733, LOC123048732, LOC123085186, TraesCS1A03G0253800, LOC123085217, TraesCS6B03G0258100,
LOC123141887, LOC123166463, LOC123082576, LOC123095958, LOC123064904, LOC123161071, LOC123184506, LOC123054586, LOC123076871, TraesCS5A03G0929200, LOC123107853, LOC123083274, LOC123105072, TraesCS6D03G0016800, LOC123180686, LOC123152097, LOC123119480, TraesCS2A03G1128800, LOC123051358, TraesCS7D03G0910100, LOC123189856, LOC123051318, LOC123064652, LOC123158976, LOC123132230,
TraesCS3A03G1251500, LOC123130124, LOC123140184, LOC123041465, LOC123063551, LOC123114257, LOC123116130, LOC123050060, LOC123165769, LOC123097881, TraesCS1D03G0169100, LOC123104663, LOC123131014, LOC123079476, LOC123043185, LOC123064859, LOC123160152, TraesCS2B03G0211900, LOC123143776, LOC123184526, LOC123162172, LOC123041928, LOC123050056, LOC123114423, TraesCS2B03G0084900,
TraesCS5B03G1160700, LOC123182644, LOC123074063, LOC123162969, TraesCS2D03G0132300, LOC123180811, LOC123186109, LOC123040396, TraesCS2A03G1172600, LOC123153374, LOC123116980, LOC123039469, LOC123167517, TraesCS2A03G0109100, LOC123107676, LOC123130267, LOC123169297, LOC123164078, TraesCS5D03G1047100, LOC123051078, LOC123094326, TraesCS2B03G1545500, LOC123182512, LOC123065557, LOC123092826,
LOC123100410, TraesCS4B03G0073100, LOC123050269, LOC123120080, TraesCS2D03G0082800, LOC123068320, LOC123170406, LOC123105374, LOC123175951, LOC123054599, TraesCS3A03G0796100, LOC123147748, LOC123127220, LOC123051045, LOC100037535, LOC123103038, LOC123068395, LOC123186285, LOC123067535, LOC123147887, LOC123162569, LOC123146280, LOC123182709, LOC123180091, LOC123148736,
LOC123166041, LOC123164299, LOC123125184, LOC123133418, LOC123094027, LOC123073859, LOC123054692, LOC123064947, LOC123043073, LOC123082084, LOC123151654, LOC123145198, LOC123170225, LOC123080858, LOC123107811, LOC123050180, TraesCS6B03G1010500, LOC123048401, LOC123071110, LOC123079168, LOC123187006, TraesCS7B03G1149600, LOC123104526, LOC123140157, LOC123185966,
LOC123145585, LOC123047043, LOC123058531, LOC123152823, LOC123139014, LOC123048967, TraesCS6D03G0717600, LOC123046079, LOC123175612, LOC123046072, LOC123184443, LOC123158862, LOC123184868, LOC123163051, LOC123054389, LOC123123160, LOC123126129, LOC123122443, LOC123079095, TraesCS7D03G0472700, TraesCS5D03G0482900, TraesCS3A03G0275600, LOC123141273, LOC123060506, LOC123166084,
LOC123105076, LOC123074235, LOC123058078, LOC123070681, LOC123170132, LOC123051305, LOC123105724, LOC123054871, TraesCS5D03G0967700, LOC123082515, TraesCS5B03G0626600, TraesCS5B03G1161200, LOC123186287, LOC123040945, LOC123166605, LOC123159759, LOC123134574, LOC123058495, LOC123042333, TraesCS7B03G1156800, LOC123149490, LOC606355, LOC123039656, LOC123082295, LOC123136820,
LOC123082728, LOC123153362, LOC123149907, LOC123183093, LOC123140727, LOC123042334, LOC123182707, LOC123055563, LOC123049895, LOC123148734, TraesCS5D03G0899000, LOC123116579, LOC123187131, LOC123063547, LOC123166841, LOC123152056, LOC123074174, LOC123063843, LOC123167288, LOC123065579, LOC123181929, TraesCS2B03G1545400, LOC123136271, LOC123187010, LOC123134694,
LOC123053959, TraesCS2B03G0147200, LOC123125553, LOC123157443, LOC123117154, LOC123141183, LOC123130857, LOC123064651, TraesCS1A03G0115000, LOC123124708, LOC123077580, LOC123187164
